MapMan bin: External stimuli response > pathogen > effector-triggered immunity (ETI) network > EDS1-PAD4/SAG101 signalling heterodimers > component PAD4
Species: Capsicum annuum
Database: MapMan bin assignment (PLAZA 5.0)
Identifier: 26.9.2.4.2
Parent bin: External stimuli response > pathogen > effector-triggered immunity (ETI) network > EDS1-PAD4/SAG101 signalling heterodimers

Genes assigned to this bin (1):
- CAN.G39.5
